Biotin biosynthesis in Mesorhizobium alhagi CCNWXJ12-2

Class: Cofactor biosynthesis. Proteins placed by automatic annotation (unreviewed entries).

Sub-pathway: 7,8-diaminononanoate from 8-amino-7-oxononanoate (SAM route)
Step 1 of 1: adenosylmethionine--8-amino-7-oxononanoate transaminase (EC 2.6.1.62). Genes: bioA (MAXJ12_24382, H0HXF7)
  (8S)-8-amino-7-oxononanoate + S-adenosyl-L-methionine = S-adenosyl-4-methylsulfanyl-2-oxobutanoate + (7R,8S)-7,8-diammoniononanoate [RHEA:16861]

Sub-pathway: biotin from 7,8-diaminononanoate
Step 1 of 2: dethiobiotin synthase (EC 6.3.3.3). Genes: bioD (MAXJ12_24387, H0HXF8)
  (7R,8S)-7,8-diammoniononanoate + CO2 + ATP = (4R,5S)-dethiobiotin + ADP + phosphate + 3 H(+) [RHEA:15805]
  (7R,8S)-8-amino-7-(carboxyamino)nonanoate + ATP = (4R,5S)-dethiobiotin + ADP + phosphate + H(+) [RHEA:63684]
Step 2 of 2: biotin synthase (EC 2.8.1.6). Genes: bioB (MAXJ12_24397, H0HXG0)
  (4R,5S)-dethiobiotin + (sulfur carrier)-SH + 2 reduced [2Fe-2S]-[ferredoxin] + 2 S-adenosyl-L-methionine = (sulfur carrier)-H + biotin + 2 5'-deoxyadenosine + 2 L-methionine + 2 oxidized [2Fe-2S]-[ferredoxin] [RHEA:22060]

Not placed at a step:
Member. Genes: bioZ (MAXJ12_24377, H0HXF6)
  malonyl-[ACP] + an acyl-CoA + H(+) = a 3-oxoacyl-[ACP] + CO2 + CoA [RHEA:44448]
  glutaryl-CoA + malonyl-[ACP] + H(+) = 3-oxo-6-carboxyhexanoyl-[ACP] + CO2 + CoA [RHEA:67904]
